Organism: Candidatus Sumerlaea chitinivorans, genome GCA_003290465.1 (Other_Bacteria); 5 of 12 orthologous groups of one pathway present.

- RlmK, 23S rRNA G2069 N7-methylase RlmK or C1962 C5-methylase RlmI (COG1092; EC 2.1.1.264): BRCON_0330 (AXA35107.1, 477 aa)
- RlmN, 23S rRNA A2503 and tRNA A37 adenine C2-methylase RlmN (COG0820; EC 2.1.1.192): BRCON_0828 (AXA35605.1, 363 aa)
- RlhA, 23S rRNA C2501 and tRNA U34 5'-hydroxylation protein RlhA/YrrN/YrrO (COG0826): BRCON_1502 (AXA36279.1, 858 aa)
- RluA, 23S rRNA- or tRNA-specific pseudouridine synthase RluA (COG0564; EC 5.4.99.28;EC 5.4.99.29): BRCON_0989 (AXA35766.1, 354 aa)
- YhaM, 23S rRNA maturation 3'-5' exoribonuclease YhaM (COG3481): BRCON_0823 (AXA35600.1, 347 aa)
Not found in this genome: RlmE (COG0293), RlmF (COG3129), RlmH (COG1576), RlmJ (COG2961), RlmL (COG0116), RlmM (COG2933), MrnC (COG1939)

Pathway or system: 23S rRNA modification.
